Lipopolysaccharide biosynthesis in Parasutterella excrementihominis YIT 11859
Subsystem of AGORA2 Parasutterella excrementihominis YIT 11859, a genome-scale metabolic model of Parasutterella excrementihominis YIT 11859, version 2.01. It holds 30 reactions and 15 genes.
Reactions are grouped by the subsystem they have in other AGORA2 strains.

1. 3-deoxy-D-manno-octulosonic-acid 8-phosphate synthease, reversible, EC 2.5.1.55
   D-Arabinose 5-phosphate + H2O + Phosphoenolpyruvate <=> 3-Deoxy-D-manno-octulosonate 8-phosphate + phosphate  (cytoplasm)
   Genes: g.3277.peg.304

2. 3-Deoxy-D-manno-octulosonate synthase, EC 4.1.2.23
   D-Arabinose + Pyruvate => 3-Deoxy-D-manno-2-octulosonate  (cytoplasm)

3. 3-deoxy-manno-octulosonate cytidylyltransferase, EC 2.7.7.38
   CTP + 3-Deoxy-D-manno-2-octulosonate => CMP-3-deoxy-D-manno-octulosonate + Diphosphate  (cytoplasm)
   Genes: g.3277.peg.1458 or g.3277.peg.2056 or g.3277.peg.2200

4. 3-deoxy-D-manno-octulosonic acid transferase, EC 2.4.99.13
   CMP-3-deoxy-D-manno-octulosonate + KDO-lipid IV(A) <=> CMP + H+ + KDO(2)-lipid IV(A)  (cytoplasm)
   Genes: g.3277.peg.1490

5. Endotoxin Synthesis (lauroyl transferase), EC 2.3.1.-
   Dodecanoyl-ACP (n-C12:0ACP) + KDO(2)-lipid IV(A) => acyl carrier protein + KDO(2)-lipid IV(A) with laurate  (cytoplasm)
   Genes: g.3277.peg.1019

6. Endotoxin Synthesis (myristoyl transferase), EC 2.3.1.-
   KDO(2)-lipid IV(A) with laurate + Myristoyl-ACP (n-C14:0ACP) => acyl carrier protein + KDO(2)-lipid (A)  (cytoplasm)

7. heptosyltransferase I (LPS core synthesis), EC 2.4.1.-
   ADP-L-glycero-D-manno-heptose + KDO(2)-lipid (A) => ADP + H+ + heptosyl-kdo2-lipidA  (cytoplasm)
   Genes: g.3277.peg.1059

8. heptosyltransferase II (LPS core synthesis), EC 2.4.1.-
   ADP-L-glycero-D-manno-heptose + heptosyl-kdo2-lipidA => ADP + H+ + heptosyl-heptosyl-kdo2-lipidA  (cytoplasm)

9. LPS heptose kinase I (LPS core synthesis), EC 2.7.1.166
   ATP + heptosyl-heptosyl-kdo2-lipidA => ADP + H+ + phospho-heptosyl-heptosyl-kdo2-lipidA  (cytoplasm)

10. heptosyltransferase III (LPS core synthesis), EC 2.4.1.-
   ADP-L-glycero-D-manno-heptose + phospho-heptosyl-heptosyl-kdo2-lipidA => ADP + H+ + heptosyl-phospho-heptosyl-heptosyl-kdo2-lipidA  (cytoplasm)

11. LPS heptose kinase II (LPS core synthesis), EC 2.7.1.167
   ATP + heptosyl-phospho-heptosyl-heptosyl-kdo2-lipidA => ADP + H+ + phospho-heptosyl-phospho-heptosyl-heptosyl-kdo2-lipidA  (cytoplasm)

12. 3-deoxy-D-manno-octulosonic acid transferase III (LPS core biosynthesis), EC 2.4.99.12
   CMP-3-deoxy-D-manno-octulosonate + phospho-heptosyl-phospho-heptosyl-heptosyl-kdo2-lipidA => CMP + H+ + kdo-phospho-heptosyl-phospho-heptosyl-heptosyl-kdo2-lipidA  (cytoplasm)

13. rhamnosyltransferase I (LPS core biosynthesis), EC 2.4.1.-
   dTDP-L-rhamnose + kdo-phospho-heptosyl-phospho-heptosyl-heptosyl-kdo2-lipidA => dTDP + H+ + inner core oligosaccharide lipid A (E coli)  (cytoplasm)

14. glucosyltransferase I (LPS core synthesis), EC 2.4.1.-
   inner core oligosaccharide lipid A (E coli) + UDPglucose => glucosyl-inner core oligosaccharide lipid A + H+ + UDP  (cytoplasm)

15. galactosyltransferase I (LPS core synthesis), EC 2.4.1.-
   glucosyl-inner core oligosaccharide lipid A + UDPglucose => galactosyl-glucosyl-inner core oligosaccharide lipid A + H+ + UDP  (cytoplasm)

16. glucosyltransferase II (LPS core synthesis), EC 2.4.1.-
   galactosyl-glucosyl-inner core oligosaccharide lipid A + UDPglucose => glucosyl-galactosyl-glucosyl-inner core oligosaccharide lipid A + H+ + UDP  (cytoplasm)

17. glucosyltransferase III (LPS core synthesis), EC 2.4.1.-
   glucosyl-galactosyl-glucosyl-inner core oligosaccharide lipid A + UDPglucose => glucosyl-glucosyl-galactosyl-glucosyl-inner core oligosaccharide lipid A + H+ + UDP  (cytoplasm)

18. heptosyltransferase IV (LPS core synthesis), EC 2.4.1.56
   ADP-L-glycero-D-manno-heptose + glucosyl-glucosyl-galactosyl-glucosyl-inner core oligosaccharide lipid A => ADP + core oligosaccharide lipid A + H+  (cytoplasm)

19. 3-deoxy-D-manno-octulosonic acid transferase, EC 2.4.99.12
   CMP-3-deoxy-D-manno-octulosonate + 2,3,23-Tetrakis(beta-hydroxymyristoyl)-D-glucosaminyl-1,6-beta-D-glucosamine 1,4-bisphosphate => CMP + H+ + KDO-lipid IV(A)  (cytoplasm)
   Genes: g.3277.peg.1490

20. sedoheptulose 7-phosphate isomerase (reversible), EC 5.3.1.-
   Sedoheptulose 7-phosphate <=> D-Glycero-D-manno-heptose 7-phosphate  (cytoplasm)

21. D-glycero-D-manno-heptose 7-phosphate kinase, EC 2.7.1.167, 2.7.7.70
   ATP + D-Glycero-D-manno-heptose 7-phosphate => ADP + D-Glycero-D-manno-heptose 1,7-bisphosphate + H+  (cytoplasm)

22. D-glycero-D-manno-heptose 1,7-bisphosphate phosphatase, EC 3.1.3.82, 3.1.3.83
   D-Glycero-D-manno-heptose 1,7-bisphosphate + H2O => D-Glycero-D-manno-heptose 1-phosphate + phosphate  (cytoplasm)
   Genes: g.3277.peg.1328

23. D-glycero-D-manno-hepose 1-phosphate adenyltransferase, EC 2.7.1.167, 2.7.7.70
   ATP + D-Glycero-D-manno-heptose 1-phosphate + H+ => ADP-D-glycero-D-manno-heptose + Diphosphate  (cytoplasm)

24. ADP-D-glycero-D-manno-heptose epimerase, EC 5.1.3.20
   ADP-D-glycero-D-manno-heptose => ADP-L-glycero-D-manno-heptose  (cytoplasm)
   Genes: g.3277.peg.1799

25. dTDP-4-dehydrorhamnose reductase, reversible, EC 1.1.1.133
   dTDP-4-dehydro-6-deoxy-L-mannose(2-) + H+ + NADPH <=> dTDP-L-rhamnose + NADP+  (cytoplasm)
   Genes: g.3277.peg.1763 or g.3277.peg.1763

26. UDP-3-O-acetylglucosamine deacetylase, EC 3.5.1.108
   H2O + UDP-3-O-(3-hydroxytetradecanoyl)-N-acetylglucosamine => Acetate + UDP-3-O-(3-hydroxytetradecanoyl)-D-glucosamine  (cytoplasm)
   Genes: g.3277.peg.1345

27. UDP-3-O-(3-hydroxymyristoyl)glucosamine acyltransferase, EC 2.3.1.191
   (R)-3-Hydroxytetradecanoyl-[acyl-carrier protein] + UDP-3-O-(3-hydroxytetradecanoyl)-D-glucosamine => acyl carrier protein + H+ + UDP-2,3-bis(3-hydroxytetradecanoyl)glucosamine  (cytoplasm)
   Genes: g.3277.peg.2520

28. Lipid A disaccaride synthase, EC 2.4.1.182
   2,3-Bis(3-hydroxytetradecanoyl)-beta-D-glucosaminyl 1-phosphate + UDP-2,3-bis(3-hydroxytetradecanoyl)glucosamine => H+ + Lipid A Disaccharide + UDP  (cytoplasm)
   Genes: g.3277.peg.2166

29. Tetraacyldisaccharide 4kinase, EC 2.7.1.130
   ATP + Lipid A Disaccharide => ADP + H+ + 2,3,23-Tetrakis(beta-hydroxymyristoyl)-D-glucosaminyl-1,6-beta-D-glucosamine 1,4-bisphosphate  (cytoplasm)
   Genes: g.3277.peg.1626

30. UDP-sugar hydrolase, EC 3.6.1.45
   H2O + UDP-2,3-bis(3-hydroxytetradecanoyl)glucosamine => 2 H+ + 2,3-Bis(3-hydroxytetradecanoyl)-beta-D-glucosaminyl 1-phosphate + UMP  (cytoplasm)
   Genes: g.3277.peg.512

Genes: g.3277.peg.1799, g.3277.peg.1490, g.3277.peg.1019, g.3277.peg.1328, g.3277.peg.1059, g.3277.peg.1458, g.3277.peg.2056, g.3277.peg.2200, g.3277.peg.304, g.3277.peg.2166, g.3277.peg.1763, g.3277.peg.1626, g.3277.peg.2520, g.3277.peg.1345, g.3277.peg.512